Carbohydrate-active enzymes of one genome, by CAZy family (locus or protein name [GenBank protein]).
Glycoside Hydrolases (GH) in 18 proteins; GlycosylTransferases (GT) in 29 proteins; Carbohydrate Esterases (CE) in 2 proteins; Carbohydrate-Binding Modules (CBM) in 5 proteins

GH3
  ACM22C_05805 (NagZ) [XON28623.1]
GH23
  ACM22C_04980 (MltF) [XON28482.1]
  ACM22C_01570 (MltC) [XON27933.1]
  ACM22C_08290 [XON27084.1]
GH24
  ACM22C_07110 [XON26885.1]
  ACM22C_05180 [XON28518.1]
  ACM22C_07850 [XON27010.1]
GH29
  ACM22C_02455 [XON28080.1]
GH32
  ACM22C_04780 [XON28449.1]
GH33
  ACM22C_02010 [XON28008.1]
GH35
  ACM22C_09110 [XON27222.1]
GH77
  ACM22C_08890 (MalQ) [XON27186.1]
GH102
  ACM22C_07235 (MltA) [XSG50524.1]
GH103
  ACM22C_06880 [XSG50713.1]
GH108
  ACM22C_00700 [XON27805.1]
GH165
  ACM22C_03155 [XON28195.1]
GT2
  ACM22C_09870 (fragment) [XON27347.1]
  ACM22C_10565 [XON27465.1]
  ACM22C_09865 [XON28735.2]
  ACM22C_05670 [XON28602.1]
  ACM22C_10570 [XSG50579.1]
GT4
  ACM22C_05845 (fragment) [XON28630.1]
  ACM22C_05840 (fragment) [XON28629.2]
GT5
  ACM22C_08640 (GlgA) [XON27143.1]
GT9
  ACM22C_04320 (WaaF) [XON28376.1]
  ACM22C_05630 [XON28596.1]
  ACM22C_05825 [XSG50506.1]
  ACM22C_01740 [XSG50662.1]
GT19
  ACM22C_05575 (LpxB) [XON28585.1]
GT25
  ACM22C_05850 [XON28631.1]
  ACM22C_05835 [XON28628.1]
GT26
  ACM22C_04535 (WecG) [XON28411.1]
GT28
  ACM22C_09460 (MurG) [XON27283.1]
GT30
  ACM22C_01370 (WaaA) [XON27914.1]
GT32
  ACM22C_04705 [XSG50494.1]
GT35
  ACM22C_09570 (GlgP) [XON27299.1]
  ACM22C_06845 [XON26838.1]
GT51
  ACM22C_08830 (MtgA) [XON27175.1]
  ACM22C_04550 (MrcB) [XON28414.1]
  ACM22C_10185 [XSG50568.1]
GT52
  ACM22C_09885 [XON27350.1]
GT56
  ACM22C_04545 [XON28413.1]
GT119
  ACM22C_09465 (FtsW) [XON27284.1]
  ACM22C_03865 (RodA) [XSG50690.1]
GT120
  ACM22C_04540 (WzyE) [XON28412.1]
CE9
  ACM22C_11345 (NagA) [XON27585.1]
CE11
  ACM22C_09430 (LpxC) [XON27277.1]
CBM48+GH13
  ACM22C_08650 (GlgX) [XON27145.1]
  ACM22C_08660 (GlgB) [XON27147.2]
CBM50
  ACM22C_03260 (NlpD) [XON28213.1]
  ACM22C_03265 [XON28214.1]
  ACM22C_10595 [XON27467.1]

The entry described above is Glaesserella parasuis LSR010.